S-adenosyl-L-methionine cycle

Organism: Physcomitrella patens
Source: Plant Reactome R-PPA-1119501; GO: L-methionine cycle (GO:0033353)

Inferred computationally, by protein orthology, from the curated rice pathway; names of forms and residue numbers follow that pathway's proteins.

Part of: Amino acid metabolism

Steps in order:

Step 1: Adenosylhomocysteinase
Equation: AdoHcy + H2O => LHCYS + Ade-Rib
Compartment: cytosol
Enzyme or catalyst: Pp3c19_14520, adenosylhomocysteinase activity (EC 3.13.2.1)
Where:
  AdoHcy = S-adenosyl-L-homocysteine zwitterion
  LHCYS = L-homocysteine
  Ade-Rib = adenosine
Followed by: step 2

Step 2: 5-methyltetrahydropteroyltriglutamate--homocysteine S-methyltransferase
Equation: LHCYS + 5-methyltetrahydropteroyltri-L-glutamate => L-Met + tetrahydropteroyltri-L-glutamate
Compartment: cytosol
Enzyme or catalyst: Homologues of 5-methyltetrahydropteroyltriglutamate--homocysteine methyltransferase (LOC_OS12G42876.1), 5-methyltetrahydropteroyltriglutamate-homocysteine S-methyltransferase activity (EC 2.1.1.14)
Where:
  5-methyltetrahydropteroyltri-L-glutamate = 5-methyltetrahydropteroyltri-L-glutamic acid
  L-Met = L-methionine zwitterion
  tetrahydropteroyltri-L-glutamate = tetrahydropteroyltri-L-glutamic acid
  Homologues of 5-methyltetrahydropteroyltriglutamate--homocysteine methyltransferase (LOC_OS12G42876.1) = any of LOC112277871, LOC112295027, LOC112274142, Pp3c3_29280
Follows, from another pathway: cystathionine beta-lyase (in Methionine biosynthesis II)
Followed by: step 3

Step 3: Methionine adenosyltransferase
Equation: L-Met + ATP + H2O => AdoMet + Pi + PPi
Compartment: cytosol
Enzyme or catalyst: S-adenosylmethionine synthetases, methionine adenosyltransferase activity (EC 2.5.1.6)
Where:
  AdoMet = S-adenosyl-L-methionine zwitterion
  S-adenosylmethionine synthetases = any of Homologues of S-adenosylmethionine synthetase (LOC_OS05G04510.1), Homologues of S-adenosylmethionine synthetase 2 (LOC_OS07G29440.1)
  Homologues of S-adenosylmethionine synthetase (LOC_OS05G04510.1) = any of LOC112275184, LOC112272659, LOC112275161, Pp3c22_12780, LOC112272885
  Homologues of S-adenosylmethionine synthetase 2 (LOC_OS07G29440.1) = any of LOC112275184, LOC112272659, Pp3c22_12780, LOC112275161

Participating genes (10): LOC112272659, LOC112272885, LOC112274142, LOC112275161, LOC112275184, LOC112277871, LOC112295027, Pp3c19_14520, Pp3c22_12780, Pp3c3_29280